# development > unspecified;signalling > G-proteins;minor CHO metabolism > others

Organism: Chlamydomonas reinhardtii
Source: MapMan bin assignment (MapMan 3, JGI v5.5)

Genes assigned to this bin (1):
- CHLRE_13g606850v5 (uncharacterized protein)

Parent bin: development > unspecified;signalling > G-proteins;minor CHO metabolism
